One subsystem of EMBL GEMs Lactobacillus cacaonum DSM 21116, a genome-scale metabolic model of Lactobacillus cacaonum DSM 21116: 9 reactions and 9 genes.
The model file names no subsystems; reactions are grouped by the subsystem or pathway that their identifiers have in BiGG, VMH, KEGG or MetaCyc, so a group may be only a fragment of its pathway.

reaction | equation | compartment | EC | gene rule | PMID
D-serine dehydrogenase | Nicotinamide adenine dinucleotide phosphate + D-Serine <-> 2-Aminomalonate semialdehyde + H+ + Nicotinamide adenine dinucleotide phosphate - reduced | cytosol | - | WP_057828871.1 | -
L-serine dehydrogenase | Nicotinamide adenine dinucleotide phosphate + L-Serine <-> 2-Aminomalonate semialdehyde + H+ + Nicotinamide adenine dinucleotide phosphate - reduced | cytosol | 1.1.1.276 | WP_057828871.1 | -
Glycerate kinase | ATP + (R)-Glycerate -> D-Glycerate 2-phosphate + ADP + H+ | cytosol | 2.7.1.31 | WP_057828400.1 | -
Phosphoglycerate dehydrogenase | 3-Phospho-D-glycerate + Nicotinamide adenine dinucleotide -> 3-Phosphohydroxypyruvate + H+ + Nicotinamide adenine dinucleotide - reduced | cytosol | 1.1.1.95 | WP_057828394.1 or WP_057828432.1 or WP_057828688.1 | -
Phosphoserine transaminase | 3-Phosphohydroxypyruvate + L-Glutamate -> 2-Oxoglutarate + O-Phospho-L-serine | cytosol | 2.6.1.52 | WP_057828689.1 | -
Phosphoserine phosphatase (L-serine) | H2O + O-Phospho-L-serine -> Phosphate + L-Serine | cytosol | 3.1.3.3 | WP_057828240.1 | -
Glycine hydroxymethyltransferase, reversible | L-Serine + 5,6,7,8-Tetrahydrofolate <-> Glycine + H2O + 5,10-Methylenetetrahydrofolate | cytosol | 2.1.2.1 | WP_057828457.1 | -
Glycine C-acetyltransferase | Acetyl-CoA + Glycine <-> L-2-Amino-3-oxobutanoate + Coenzyme A | cytosol | 2.3.1.37 | - | -
L-serine deaminase | L-Serine -> Ammonium + Pyruvate | cytosol | 4.3.1.19 | WP_057828881.1 | -

Genes: WP_057828871.1, WP_057828457.1, WP_057828400.1, WP_057828394.1, WP_057828432.1, WP_057828688.1, WP_057828689.1, WP_057828240.1, WP_057828881.1

Subsystem: Glycine and Serine Metabolism